Organism: Pisum sativum
Source: MapMan bin assignment (PLAZA 5.0)

Catalytic subunit LSU/IDS11 (2):
Psat2g162240, Psat4g091240

Regulatory subunit SSU/IDS12 (1):
Psat7g084240

MapMan bin: Secondary metabolism > terpenoids > isoprenyl diphosphate biosynthesis > geranyl diphosphate synthase complex
Identifier: 9.1.3.1
Parent bin: Secondary metabolism > terpenoids > isoprenyl diphosphate biosynthesis
Child terms with annotated genes: Secondary metabolism > terpenoids > isoprenyl diphosphate biosynthesis > geranyl diphosphate synthase complex > catalytic subunit LSU/IDS11 (2); Secondary metabolism > terpenoids > isoprenyl diphosphate biosynthesis > geranyl diphosphate synthase complex > regulatory subunit SSU/IDS12 (1)
